A KEGG organism pathway
Organism: Candidatus Electrothrix sp. GW3-4 (Prokaryotes > Bacteria > Thermodesulfobacteriota > Electrothrix)
Derived from the reference map by orthology, which does not show that the pathway is active here.
Only part of this genome's gene assignments is listed here.

[Reaction sequence 1]
1) Pimeloyl-[acyl-carrier protein] => 8-Amino-7-oxononanoate. Pimeloyl-[acyl-carrier protein] + L-Alanine <=> 8-Amino-7-oxononanoate + Acyl-carrier protein + CO2 (R10124, EC 2.3.1.47). Catalysed by 8-amino-7-oxononanoate synthase: bioF (WGN25_15760).
2) New starting compound: Pimeloyl-CoA => 8-Amino-7-oxononanoate. Pimeloyl-CoA + L-Alanine <=> 8-Amino-7-oxononanoate + CoA + CO2 (R03210, EC 2.3.1.47). Catalysed by 8-amino-7-oxononanoate synthase: bioF.
3) 8-Amino-7-oxononanoate => 7,8-Diaminononanoate. S-Adenosyl-L-methionine + 8-Amino-7-oxononanoate <=> S-Adenosyl-4-methylthio-2-oxobutanoate + 7,8-Diaminononanoate (R03231, EC 2.6.1.62). Catalysed by adenosylmethionine---8-amino-7-oxononanoate aminotransferase: bioA (WGN25_14040).
4) 7,8-Diaminononanoate => Dethiobiotin. ATP + 7,8-Diaminononanoate + CO2 <=> ADP + Orthophosphate + Dethiobiotin (R03182, EC 6.3.3.3). Catalysed by dethiobiotin synthetase: bioD (WGN25_10435).
5) Dethiobiotin => Biotin. Dethiobiotin + Sulfur donor + 2 S-Adenosyl-L-methionine + 2 e- + 2 H+ <=> Biotin + 2 L-Methionine + 2 5'-Deoxyadenosine (R01078, EC 2.8.1.6). Catalysed by biotin synthase: bioB (WGN25_00355).

[Further reactions]
  Malonyl-[acyl-carrier protein] => Malonyl-[acp] methyl ester. S-Adenosyl-L-methionine + Malonyl-[acyl-carrier protein] <=> S-Adenosyl-L-homocysteine + Malonyl-[acp] methyl ester (R09543, EC 2.1.1.197). Catalysed by malonyl-CoA O-methyltransferase: bioC (WGN25_15770).
  Malonyl-[acp] methyl ester => 3-Ketoglutaryl-[acp] methyl ester. Malonyl-[acp] methyl ester + Malonyl-[acyl-carrier protein] <=> 3-Ketoglutaryl-[acp] methyl ester + CO2 + Acyl-carrier protein (R10115, EC 2.3.1.179, 2.3.1.41). Catalysed by 3-oxoacyl-[acyl-carrier-protein] synthase I: fabB (WGN25_11045); 3-oxoacyl-[acyl-carrier-protein] synthase II: fabF (WGN25_17725), WGN25_18450, WGN25_19045.
  Glutaryl-[acp] methyl ester => 3-Ketopimeloyl-[acp] methyl ester. Glutaryl-[acp] methyl ester + Malonyl-[acyl-carrier protein] <=> 3-Ketopimeloyl-[acp] methyl ester + CO2 + Acyl-carrier protein (R10119, EC 2.3.1.179, 2.3.1.41). Catalysed by 3-oxoacyl-[acyl-carrier-protein] synthase I: fabB; 3-oxoacyl-[acyl-carrier-protein] synthase II: fabF, WGN25_18450, WGN25_19045.
  8-Amino-7-(carboxyamino)nonanoate => Dethiobiotin. 8-Amino-7-(carboxyamino)nonanoate + ATP <=> Dethiobiotin + ADP + Orthophosphate (R12934, EC 6.3.3.3). Catalysed by dethiobiotin synthetase: bioD.

The pathway described above: Biotin metabolism - Candidatus Electrothrix sp. GW3-4
KEGG pathway elgw00780
Class: Metabolism > Metabolism of cofactors and vitamins

[Modules complete in this genome]
  Biotin biosynthesis, pimeloyl-ACP/CoA => biotin (M00123)
  Pimeloyl-ACP biosynthesis, BioC-BioH pathway, malonyl-ACP => pimeloyl-ACP (M00572)
